A KEGG organism pathway
Organism: Kinneretia aquatilis (Prokaryotes > Bacteria > Betaproteobacteria > Roseateles)
The steps and any description are KEGG's general ones. This genome's genes are matched to them by orthology.

[Reaction sequence 1]
Step 1: Acetyl-CoA + Oxaloacetate <=> Citrate. Citrate + CoA <=> Acetyl-CoA + H2O + Oxaloacetate (R00351, EC 2.3.3.1). Catalysed by citrate synthase: gltA (K9V56_010400).
Step 2: Citrate <=> cis-Aconitate. Citrate <=> cis-Aconitate + H2O (R01325, EC 4.2.1.3). Catalysed by aconitate hydratase 2 / 2-methylisocitrate dehydratase: acnB (K9V56_009895); aconitate hydratase A / 2-methylisocitrate dehydratase: acnA (K9V56_009395).
Step 3: cis-Aconitate <=> Isocitrate. Isocitrate <=> cis-Aconitate + H2O (R01900, EC 4.2.1.3). Catalysed by aconitate hydratase 2 / 2-methylisocitrate dehydratase: acnB; aconitate hydratase A / 2-methylisocitrate dehydratase: acnA.
Step 4: Isocitrate => Glyoxylate. Isocitrate <=> Succinate + Glyoxylate (R00479, EC 4.1.3.1). Catalysed by isocitrate/methylisocitrate lyase: aceA (K9V56_011750).
Step 5: Acetyl-CoA + Glyoxylate <=> (S)-Malate. (S)-Malate + CoA <=> Acetyl-CoA + H2O + Glyoxylate (R00472, EC 2.3.3.9). Catalysed by malate synthase: K9V56_021840.
Step 6: (S)-Malate <=> Oxaloacetate. (S)-Malate + NAD+ <=> Oxaloacetate + NADH + H+ (R00342, EC 1.1.1.37). Catalysed by malate dehydrogenase: K9V56_010365.

[Reaction sequence 2]
Step 1: Propanoyl-CoA => (S)-Methylmalonyl-CoA. ATP + Propanoyl-CoA + HCO3- <=> ADP + Orthophosphate + (S)-Methylmalonyl-CoA (R01859, EC 6.4.1.3). Catalysed by propionyl-CoA carboxylase alpha subunit: K9V56_010635; propionyl-CoA carboxylase beta subunit: K9V56_010625.
Step 2: (S)-Methylmalonyl-CoA => (R)-Methylmalonyl-CoA. (R)-Methylmalonyl-CoA <=> (S)-Methylmalonyl-CoA (R02765, EC 5.1.99.1). Catalysed by methylmalonyl-CoA/ethylmalonyl-CoA epimerase: K9V56_021425.
Step 3: (R)-Methylmalonyl-CoA <=> Succinyl-CoA (R00833, EC 5.4.99.2). Catalysed by methylmalonyl-CoA mutase: scpA (K9V56_010610).

[Further reactions]
Acetyl-CoA => Acetoacetyl-CoA. 2 Acetyl-CoA <=> CoA + Acetoacetyl-CoA (R00238, EC 2.3.1.9). Catalysed by acetyl-CoA C-acetyltransferase: K9V56_006475, K9V56_019520.
Acetoacetyl-CoA => (R)-3-Hydroxybutanoyl-CoA. (R)-3-Hydroxybutanoyl-CoA + NADP+ <=> Acetoacetyl-CoA + NADPH + H+ (R01977, EC 1.1.1.36). Catalysed by acetoacetyl-CoA reductase: phbB (K9V56_006480).
(2S)-Ethylmalonyl-CoA <=> (2R)-Ethylmalonyl-CoA (R09979, EC 5.1.99.1). Catalysed by methylmalonyl-CoA/ethylmalonyl-CoA epimerase: K9V56_021425.
2-Phosphoglycolate => Glycolate. 2-Phosphoglycolate + H2O <=> Glycolate + Orthophosphate (R01334, EC 3.1.3.18). Catalysed by phosphoglycolate phosphatase: gph (K9V56_003560), K9V56_016615.
Glycolate + Oxygen <=> Glyoxylate + Hydrogen peroxide (R00475, EC 1.1.3.15). Catalysed by glycolate dehydrogenase FAD-linked subunit: K9V56_002645; glycolate dehydrogenase FAD-binding subunit: glcE (K9V56_002640); glycolate dehydrogenase iron-sulfur subunit: glcF (K9V56_002635).
Hydrogen peroxide => Oxygen. 2 Hydrogen peroxide <=> Oxygen + 2 H2O (R00009, EC 1.11.1.6). Catalysed by catalase: K9V56_019945.
Glyoxylate + L-Glutamate => 2-Oxoglutarate + Glycine. Glycine + 2-Oxoglutarate <=> Glyoxylate + L-Glutamate (R00372, EC 2.6.1.-). Catalysed by 2-aminoadipate transaminase: K9V56_003005.
Glyoxylate => Glycine. L-Alanine + Glyoxylate <=> Pyruvate + Glycine (R00369, EC 2.6.1.-). Catalysed by 2-aminoadipate transaminase: K9V56_003005.
Glycine => L-Serine. 5,10-Methylenetetrahydrofolate + Glycine + H2O <=> Tetrahydrofolate + L-Serine (R00945, EC 2.1.2.1). Catalysed by glycine hydroxymethyltransferase: glyA (K9V56_011050).
Hydroxypyruvate => D-Glycerate. D-Glycerate + NAD+ <=> Hydroxypyruvate + NADH + H+ (R01388, EC 1.1.1.81). Catalysed by glyoxylate/hydroxypyruvate/2-ketogluconate reductase: K9V56_006115; glyoxylate/hydroxypyruvate reductase: K9V56_021385.
Hydroxypyruvate => D-Glycerate. D-Glycerate + NADP+ <=> Hydroxypyruvate + NADPH + H+ (R01392, EC 1.1.1.79, 1.1.1.81). Catalysed by glyoxylate/hydroxypyruvate/2-ketogluconate reductase: K9V56_006115; glyoxylate/hydroxypyruvate reductase: K9V56_021385.
Glycine => Ammonia. Glycine + Tetrahydrofolate + NAD+ <=> 5,10-Methylenetetrahydrofolate + Ammonia + CO2 + NADH + H+ (R01221, EC 1.4.1.27). Catalysed by glycine cleavage system P protein (glycine dehydrogenase): gcvP (K9V56_012205); dihydrolipoyl dehydrogenase: lpdA (K9V56_006240), lpdA (K9V56_015645), K9V56_020015; glycine cleavage system T protein (aminomethyltransferase): gcvT (K9V56_012195); glycine cleavage system H protein: gcvH (K9V56_012200).
Formate <=> CO2. Formate + NAD+ <=> H+ + CO2 + NADH (R00519, EC 1.17.1.9). Catalysed by formate dehydrogenase major subunit: fdhF (K9V56_021660); formate dehydrogenase iron-sulfur subunit: K9V56_021655; formate dehydrogenase subunit delta: K9V56_021670; formate dehydrogenase subunit gamma: K9V56_021650.
Glycolate <=> Glyoxylate. Glycolate + NADP+ <=> Glyoxylate + NADPH + H+ (R00465, EC 1.1.1.79). Catalysed by glyoxylate/hydroxypyruvate/2-ketogluconate reductase: K9V56_006115; glyoxylate/hydroxypyruvate reductase: K9V56_021385.
Glycolate => Glyoxylate. Glycolate + Acceptor <=> Glyoxylate + Reduced acceptor (R00476, EC 1.1.99.14). Catalysed by glycolate dehydrogenase FAD-linked subunit: K9V56_002645; glycolate dehydrogenase FAD-binding subunit: glcE; glycolate dehydrogenase iron-sulfur subunit: glcF.
L-Glutamate => L-Glutamine. ATP + L-Glutamate + Ammonia <=> ADP + Orthophosphate + L-Glutamine (R00253, EC 6.3.1.2). Catalysed by glutamine synthetase: K9V56_012720.
D-Glycerate => 2-Phospho-D-glycerate. D-Glycerate + ATP <=> 2-Phospho-D-glycerate + ADP (R08572, EC 2.7.1.165). Catalysed by glycerate 2-kinase: K9V56_016435.
Acetate => Acetyl-CoA. ATP + Acetate + CoA <=> AMP + Diphosphate + Acetyl-CoA (R00235, EC 6.2.1.1). Catalysed by acetyl-CoA synthetase: acs (K9V56_013145).
4-Hydroxy-2-oxoglutarate <=> Pyruvate + Glyoxylate (R00470, EC 4.1.3.42). Catalysed by 2-dehydro-3-deoxyphosphogluconate aldolase / (4S)-4-hydroxy-2-oxoglutarate aldolase: eda (K9V56_011170).
N-Formylderivatives => Formate. N-Formyl-L-glutamate + H2O <=> Formate + L-Glutamate (R00525, EC 3.5.1.68). Catalysed by N-formylglutamate deformylase: hutG (K9V56_015870).
N-Formylderivatives => Formate. 10-Formyltetrahydrofolate + H2O <=> Formate + Tetrahydrofolate (R00944, EC 3.5.1.10). Catalysed by formyltetrahydrofolate deformylase: purU (K9V56_007265).
N-Formylderivatives => Formate. L-Formylkynurenine + H2O <=> Formate + L-Kynurenine (R01959, EC 3.5.1.9). Catalysed by arylformamidase: kynB (K9V56_009115).

Name of this pathway: Glyoxylate and dicarboxylate metabolism - Kinneretia aquatilis
KEGG pathway paqa00630
Class: Metabolism > Carbohydrate metabolism

[Modules complete in this genome]
Glyoxylate cycle (M00012)
Propanoyl-CoA metabolism, propanoyl-CoA => succinyl-CoA (M00741)
Glycine cleavage system (M00621)
